Organism: Rhodococcus wratislaviensis. Proteins placed by automatic annotation (unreviewed entries).

Other members. Genes: Rhow_003534 (A0A402C8G1), Rhow_008524 (A0A402CKP8)

Pathway: L-ascorbate biosynthesis (cofactor biosynthesis) in Rhodococcus wratislaviensis.
